EMBL GEMs Helicobacter himalayensis YS1: Murein Biosynthesis
Organism: Helicobacter himalayensis YS1
9 reactions and 5 genes.
The model file names no subsystems; reactions are grouped by the subsystem or pathway that their identifiers have in BiGG, VMH, KEGG or MetaCyc, so a group may be only a fragment of its pathway.

1. Murein D,D-carboxypeptidase (murein5p3p) (periplasm), EC 3.4.16.4
   H2O + Two linked disacharide pentapeptide and tripeptide murein units (uncrosslinked, middle of chain) -> D-Alanine + Two linked disacharide tetrapeptide and tripeptide murein units (uncrosslinked, middle of chain)  (periplasm)

2. Murein polymerizing transglycosylase
   2 Undecaprenyl-diphospho-N-acetylmuramoyl-(N-acetylglucosamine)-L-ala-D-glu-meso-2,6-diaminopimeloyl-D-ala-D-ala [cytosol] -> 2 H+ [cytosol] + 2 Undecaprenyl diphosphate [cytosol] + Two linked disacharide pentapeptide murein units (uncrosslinked, middle of chain) [periplasm]
   Genes: WP_066387387.1 or WP_082807944.1 or WP_082807966.1 or (WP_066388498.1 and WP_082807944.1) or (WP_066388498.1 and WP_082807966.1)

3. Murein crosslinking transpeptidase 1A:(A2pm->D-ala) (periplasm)
   Two linked disacharide pentapeptide murein units (uncrosslinked, middle of chain) -> D-Alanine + Two disacharide linked murein units, pentapeptide crosslinked tetrapeptide (A2pm->D-ala) (middle of chain)  (periplasm)
   Genes: WP_066386522.1 or WP_082807944.1

4. Murein D,D-carboxypeptidase (murein5px4p) (periplasm), EC 3.4.16.4
   H2O + Two disacharide linked murein units, pentapeptide crosslinked tetrapeptide (A2pm->D-ala) (middle of chain) -> D-Alanine + Two disacharide linked murein units, tetrapeptide corsslinked tetrapeptide (A2pm->D-ala) (middle of chain)  (periplasm)

5. Murein crosslinking transpeptidase 1B:(A2pm->A2pm) (periplasm)
   Two linked disacharide pentapeptide murein units (uncrosslinked, middle of chain) -> D-Alanyl-D-alanine + Two disacharide linked murein units, pentapeptide corsslinked tripeptide (A2pm->A2pm) (middle of chain)  (periplasm)
   Genes: WP_066386522.1 or WP_082807944.1

6. Murein L,D-carboxypeptidase (murein5px3p) (periplasm), EC 3.4.17.13
   H2O + Two disacharide linked murein units, pentapeptide corsslinked tripeptide (A2pm->A2pm) (middle of chain) -> D-Alanyl-D-alanine + Two disacharide linked murein units, tripeptide crosslinked tripeptide (A2pm->A2pm) (middle of chain)  (periplasm)

7. Murein polymerizing transglycosylase 2 (three linked units)
   Undecaprenyl-diphospho-N-acetylmuramoyl-(N-acetylglucosamine)-L-ala-D-glu-meso-2,6-diaminopimeloyl-D-ala-D-ala [cytosol] + Two linked disacharide pentapeptide murein units (uncrosslinked, middle of chain) [periplasm] -> H+ [cytosol] + Undecaprenyl diphosphate [cytosol] + Three linked disacharide pentapeptide murein units (uncrosslinked, middle of chain) [periplasm]
   Genes: WP_082807944.1 or WP_082807966.1 or (WP_066388498.1 and WP_082807944.1) or (WP_066388498.1 and WP_082807966.1)

8. Murein crosslinking transpeptidase 1A:(A2pm->D-ala) (periplasm)
   Three linked disacharide pentapeptide murein units (uncrosslinked, middle of chain) -> 2 D-Alanine + Three disacharide linked murein units (pentapeptide crosslinked tetrapeptide (A2pm->D-ala) tetrapeptide corsslinked tetrapeptide (A2pm->D-ala)) (middle of chain)  (periplasm)
   Genes: WP_066386522.1 or WP_082807944.1

9. Murein D,D-carboxypeptidase (murein5px4px4p) (periplasm), EC 3.4.16.4
   H2O + Three disacharide linked murein units (pentapeptide crosslinked tetrapeptide (A2pm->D-ala) tetrapeptide corsslinked tetrapeptide (A2pm->D-ala)) (middle of chain) -> D-Alanine + Three disacharide linked murein units (tetrapeptide crosslinked tetrapeptide (A2pm->D-ala) & tetrapeptide corsslinked tetrapeptide (A2pm->D-ala)) (middle of chain)  (periplasm)